DNA replication - Sulfurimonas lithotrophica
KEGG pathway sulg03030
Organism: Sulfurimonas lithotrophica (Prokaryotes > Bacteria > Campylobacterota > Sulfurimonas)
Projected from a reference pathway through KEGG orthologs, so not all of it need apply to this organism.
Class: Genetic Information Processing > Replication and repair

A complex network of interacting proteins and enzymes is required for DNA replication. Generally, DNA replication follows a multistep enzymatic pathway. At the DNA replication fork, a DNA helicase (DnaB or MCM complex) precedes the DNA synthetic machinery and unwinds the duplex parental DNA in cooperation with the SSB or RPA. On the leading strand, replication occurs continuously in a 5 to 3 direction, whereas on the lagging strand, DNA replication occurs discontinuously by synthesis and joining of short Okazaki fragments. In prokaryotes, the leading strand replication apparatus consists of a DNA polymerase (pol III core), a sliding clamp (beta), and a clamp loader (gamma delta complex). The DNA primase (DnaG) is needed to form RNA primers. Normally, during replication of the lagging-strand DNA template, an RNA primer is removed either by an RNase H or by the 5 to 3 exonuclease activity of DNA pol I, and the DNA ligase joins the Okazaki fragments. In eukaryotes, three DNA polymerases (alpha, delta, and epsilon) have been identified. DNA primase forms a permanent complex with DNA polymerase alpha. PCNA and RFC function as a clamp and a clamp loader. FEN 1 and RNase H1 remove the RNA from the Okazaki fragments and DNA ligase I joins the DNA.

Genes
FJR48_03980: 3'-5' exonuclease [K02342; EC 2.7.7.7]
FJR48_08705: 3'-5' exonuclease [K02342; EC 2.7.7.7]
dnaE (FJR48_05240): DNA polymerase III subunit alpha [K02337; EC 2.7.7.7]
FJR48_08485: DNA polymerase III subunit gamma/tau [K02343; EC 2.7.7.7]
FJR48_02045: DNA polymerase III subunit delta' [K02341; EC 2.7.7.7]
FJR48_02215: DNA polymerase III subunit delta [K02340; EC 2.7.7.7]
FJR48_11890: DNA polymerase III subunit beta [K02338; EC 2.7.7.7]
FJR48_09385: replicative DNA helicase [K02314; EC 5.6.2.3]
FJR48_11725: DNA primase [K02316; EC 2.7.7.101]
FJR48_01980: single-stranded DNA-binding protein [K03111]
rnhA (FJR48_00350): ribonuclease HI [K03469; EC 3.1.26.4]
FJR48_01275: ribonuclease HII [K03470; EC 3.1.26.4]
ligA (FJR48_04575): NAD-dependent DNA ligase LigA [K01972; EC 6.5.1.2]
